L-arabinose degradation via L-ribulose in Siculibacillus lacustris

Class: Carbohydrate degradation. Proteins placed by automatic annotation (unreviewed entries).

Sub-pathway: D-xylulose 5-phosphate from L-arabinose (bacterial route)
Step 2 of 3: ribulokinase (EC 2.7.1.16). Genes: araB (EYW49_08615, A0A4Q9VUC9)
  D-ribulose + ATP = D-ribulose 5-phosphate + ADP + H(+) [RHEA:17601]
  L-ribulose + ATP = L-ribulose 5-phosphate + ADP + H(+) [RHEA:22072]
